Lysine biosynthesis in Chelativorans AA-79

Genome GCF_029457495.1 (Alphaproteobacteria); 11 of 12 orthologous groups present.

- MetL1, Aspartate kinase (COG0527; EC 2.7.2.4): PVE73_RS22165 (WP_277364324.1, 500 aa), PVE73_RS23665 (WP_277364589.1, 424 aa)
  L-aspartate + ATP = 4-phospho-L-aspartate + ADP
- Asd, Aspartate-semialdehyde dehydrogenase (COG0136; EC 1.2.1.11): PVE73_RS02650 (WP_277365457.1, 344 aa)
  L-aspartate 4-semialdehyde + phosphate + NADP(+) = 4-phospho-L-aspartate + NADPH + H(+)
- DapA, 4-hydroxy-tetrahydrodipicolinate synthase (COG0329; EC 4.3.3.7): PVE73_RS03365 (WP_277365591.1, 308 aa), PVE73_RS06225 (WP_277366119.1, 304 aa), PVE73_RS08910 (WP_277366592.1, 304 aa), PVE73_RS09075 (WP_277366622.1, 312 aa), PVE73_RS09280 (WP_277367396.1, 303 aa), PVE73_RS10210 (WP_277366832.1, 304 aa), PVE73_RS16385 (WP_277363266.1, 293 aa), PVE73_RS21965 (WP_277364286.1, 299 aa)
  L-aspartate 4-semialdehyde + pyruvate = (2S,4S)-4-hydroxy-2,3,4,5-tetrahydrodipicolinate + H2O + H(+)
- DapB, 4-hydroxy-tetrahydrodipicolinate reductase (COG0289; EC 1.17.1.8): PVE73_RS00540 (WP_277365074.1, 277 aa)
  (1) (S)-2,3,4,5-tetrahydrodipicolinate + NAD(+) + H2O = (2S,4S)-4-hydroxy-2,3,4,5-tetrahydrodipicolinate + NADH + H(+). (2) (S)-2,3,4,5-tetrahydrodipicolinate + NADP(+) + H2O = (2S,4S)-4-hydroxy-2,3,4,5-tetrahydrodipicolinate + NADPH + H(+)
- DapD, Tetrahydrodipicolinate N-succinyltransferase (COG2171; EC 2.3.1.117): PVE73_RS20585 (WP_277364031.1, 284 aa)
  (S)-2,3,4,5-tetrahydrodipicolinate + succinyl-CoA + H2O = (S)-2-succinylamino-6-oxoheptanedioate + CoA
- AbgB, N-acetyldiaminopimelate deacetylase (COG1473; EC 3.5.1.47): PVE73_RS03735 (WP_277365659.1, 387 aa)
  N-acetyl-(2S,6S)-2,6-diaminopimelate + H2O = (2S,6S)-2,6-diaminopimelate + acetate
- DapF, Diaminopimelate epimerase (COG0253; EC 5.1.1.7): PVE73_RS02685 (WP_277365463.1, 293 aa)
  (2S,6S)-2,6-diaminopimelate = meso-2,6-diaminopimelate
- LysA, Diaminopimelate decarboxylase (COG0019; EC 4.1.1.20): PVE73_RS03770 (WP_277365665.1, 421 aa), PVE73_RS05340 (WP_277365949.1, 377 aa), PVE73_RS08740 (WP_277366562.1, 367 aa), PVE73_RS10530 (WP_277366891.1, 406 aa)
  meso-2,6-diaminopimelate + H(+) = L-lysine + CO2
- ARO8, 2-aminoadipate aminotransferase (COG1167; EC 2.6.1.39): PVE73_RS00045 (WP_277364984.1, 496 aa), PVE73_RS22415 (WP_277364371.1, 465 aa)
  L-2-aminoadipate + 2-oxoglutarate = 2-oxoadipate + L-glutamate
- LysX, LysW-2-aminoadipate ligase (COG0189; EC 6.3.2.43): PVE73_RS16310 (WP_277363252.1, 486 aa), PVE73_RS25670 (WP_277364944.1, 313 aa)
  [amino-group carrier protein]-C-terminal-L-glutamate + L-2-aminoadipate + ATP = [amino-group carrier protein]-C-terminal-N-(1,4-dicarboxybutan-1-yl)-L-glutamine + ADP + phosphate + H(+)
- Saccharopine reductase, EC 1.5.1.10 (COG1748): PVE73_RS08735 (WP_277366561.1, 413 aa)
Not found in this genome: Lys2b (COG3320)
